One subsystem of EMBL GEMs Pontibacter actiniarum DSM 19842, a genome-scale metabolic model of Pontibacter actiniarum DSM 19842: 20 reactions and 28 genes.
The model file names no subsystems; reactions are grouped by the subsystem or pathway that their identifiers have in BiGG, VMH, KEGG or MetaCyc, so a group may be only a fragment of its pathway.

1. Alcohol dehydrogenase (ethanol, NADP), EC 1.1.1.1, 1.1.1.184, 1.1.1.2
   Ethanol + Nicotinamide adenine dinucleotide phosphate <-> Acetaldehyde + H+ + Nicotinamide adenine dinucleotide phosphate - reduced  (cytosol)
   Genes: WP_025605863.1 or WP_025609195.1

2. Enolase, EC 4.2.1.11
   D-Glycerate 2-phosphate <-> H2O + Phosphoenolpyruvate  (cytosol)
   Genes: WP_025609084.1

3. Pyruvate kinase, EC 2.7.1.40
   ADP + H+ + Phosphoenolpyruvate -> ATP + Pyruvate  (cytosol)
   Genes: WP_025607983.1 or WP_025609492.1 or WP_025609495.1

4. Glycine-cleavage complex, EC 1.8.1.4
   Nicotinamide adenine dinucleotide + Dihydrolipolprotein -> H+ + Nicotinamide adenine dinucleotide - reduced + Lipoylprotein  (cytosol)
   Genes: WP_025603804.1

5. Hexokinase (D-glucose:ATP), EC 2.7.1.2
   ATP + D-Glucose -> ADP + D-Glucose 6-phosphate + H+  (cytosol)
   Genes: WP_025606399.1

6. Glucose-6-phosphate isomerase, EC 5.3.1.9
   D-Glucose 6-phosphate <-> D-Fructose 6-phosphate  (cytosol)
   Genes: WP_025605983.1

7. Phosphofructokinase, EC 2.7.1.11
   ATP + D-Fructose 6-phosphate -> ADP + D-Fructose 1,6-bisphosphate + H+  (cytosol)
   Genes: WP_025605972.1 or WP_025607481.1

8. Fructose-bisphosphate aldolase, EC 4.1.2.13
   D-Fructose 1,6-bisphosphate <-> Dihydroxyacetone phosphate + Glyceraldehyde 3-phosphate  (cytosol)
   Genes: WP_025605971.1 or WP_036776254.1

9. Triose-phosphate isomerase, EC 5.3.1.1
   Dihydroxyacetone phosphate <-> Glyceraldehyde 3-phosphate  (cytosol)
   Genes: WP_025606608.1 or WP_025608191.1

10. Glyceraldehyde-3-phosphate dehydrogenase, EC 1.2.1.59
   Glyceraldehyde 3-phosphate + Nicotinamide adenine dinucleotide + Phosphate <-> 3-Phospho-D-glyceroyl phosphate + H+ + Nicotinamide adenine dinucleotide - reduced  (cytosol)
   Genes: WP_025603927.1 or WP_025604733.1

11. Glyceraldehyde-3-phosphate dehydrogenase (NAD(P)+) (phosphorylating), EC 1.2.1.59
   3-Phospho-D-glyceroyl phosphate + H+ + Nicotinamide adenine dinucleotide phosphate - reduced -> Glyceraldehyde 3-phosphate + Nicotinamide adenine dinucleotide phosphate + Phosphate  (cytosol)
   Genes: WP_025604733.1

12. Phosphoglycerate kinase, EC 2.7.2.3
   3-Phospho-D-glycerate + ATP <-> 3-Phospho-D-glyceroyl phosphate + ADP  (cytosol)
   Genes: WP_025606608.1

13. Fructose-bisphosphatase, EC 3.1.3.11
   D-Fructose 1,6-bisphosphate + H2O -> D-Fructose 6-phosphate + Phosphate  (cytosol)
   Genes: WP_025609430.1

14. PEPCK re, EC 4.1.1.32
   GTP + Oxaloacetate -> CO2 + GDP + Phosphoenolpyruvate  (cytosol)
   Genes: WP_025605216.1

15. Phosphoglycerate mutase, EC 5.4.2.12
   D-Glycerate 2-phosphate <-> 3-Phospho-D-glycerate  (cytosol)
   Genes: WP_025606119.1 or WP_025606429.1 or WP_025607275.1 or WP_025608592.1

16. 1,4-alpha-glucan branching enzyme (glycogen -> bglycogen), EC 2.4.1.18
   Glycogen -> Branching glycogen  (cytosol)
   Genes: WP_071784588.1

17. Glycogen debranching enzyme (bglycogen -> glycogen), EC 2.4.1.18
   Branching glycogen -> Glycogen  (cytosol)
   Genes: WP_025606353.1

18. Glycogen phosphorylase
   Glycogen + Phosphate -> D-Glucose 1-phosphate  (cytosol)
   Genes: WP_025604532.1 or WP_071784588.1

19. Glucose-1-phosphate adenylyltransferase, EC 2.7.7.27
   ATP + D-Glucose 1-phosphate + H+ -> ADPglucose + Diphosphate  (cytosol)

20. Glycogen synthase (ADPGlc), EC 2.4.1.21
   ADPglucose -> ADP + Glycogen + H+  (cytosol)
   Genes: WP_025607855.1 or WP_025608722.1

Subsystem: Glycolysis / Gluconeogenesis